Galactose metabolism in Callipepla squamata

Class: Carbohydrate metabolism. Proteins placed by automatic annotation (unreviewed entries).

Member: aldose 1-epimerase (EC 5.1.3.3). Genes: ASZ78_015290 (A0A226NLW6)
  alpha-D-glucose = beta-D-glucose [RHEA:10264]
  alpha-D-galactose = beta-D-galactose [RHEA:28675]
Member: UDP-glucose--hexose-1-phosphate uridylyltransferase (EC 2.7.7.12). Genes: ASZ78_009908 (A0A226N8L6)
  alpha-D-galactose 1-phosphate + UDP-alpha-D-glucose = alpha-D-glucose 1-phosphate + UDP-alpha-D-galactose [RHEA:13989]
Member: UDP-glucose 4-epimerase (EC 5.1.3.2); UDP-N-acetylglucosamine 4-epimerase (EC 5.1.3.7). Genes: ASZ78_010665 (A0A226MMD3)
  UDP-alpha-D-glucose = UDP-alpha-D-galactose [RHEA:22168]
  UDP-N-acetyl-alpha-D-glucosamine = UDP-N-acetyl-alpha-D-galactosamine [RHEA:20517]
